L-alanine biosynthesis III

Organism: Eucalyptus grandis
Source: EgrandisCyc enzyme list, placed on PMN pathways by enzyme name (computationally predicted pathway/genome database)

Steps:
1. L-cysteine + an [L-cysteine desulfurase]-L-cysteine <=> L-alanine + an [L-cysteine desulfurase]-S-sulfanyl-L-cysteine (EC 2.8.1.7; RXN0-308)
   enzyme: L-cysteine:[protein cysteine] sulfurtransferase, encoded by Eucgr.H04954, Eucgr.H04953, Eucgr.H04956, Eucgr.B03759, Eucgr.I00651, Eucgr.H04958, Eucgr.H04955

Genes (7): Eucgr.H04954, Eucgr.H04953, Eucgr.H04956, Eucgr.B03759, Eucgr.I00651, Eucgr.H04958, Eucgr.H04955

Identifier: PWY0-1021
Pathway class: L-alanine Biosynthesis
Evidence in the reference record: experimental

Summary (from the reference record of this pathway):
General background: The formation of alanine, one of the most abundant amino acids in plants can be synthesized in plants via two pathways; the formation of alanine from pyruvate (see L-alanine biosynthesis II) and the usage of L-cysteine as a substrate to produce L-alanine and elemental sulfur (this pathway). The enzyme catalyzing the latter, i.e. cysteine desulfurases are essential enzymes which have been found to be required in all living organisms for the synthesis of iron-sulfur (Fe-S) clusters (for review see [PMID 15951221]). Beside the formation of those Fe-S clusters the cysteine desulfurases are involved in a number of more unspecific functions through their sulfur transferase activity. Most notably is their involvement in the PWY-5354-ARA and superpathway of thiamine diphosphate biosynthesis I which constitute cofactors essential for numerous reactions in plants (e.g. [PMID 11578927] as well as their participation in photosynthetic processes About the pathway: Arabidopsis thaliana contains two cysteine desulfurases located in mitochondria and chloroplasts. The plastidic cysteine desulfurase, i.e. NFS2 (AT1G08490) has been investigated in some detail revealing the involvement of the enzyme in Fe-S cluster biosynthesis and/or Selenium metabolism [PMID 12033984] [PMID 12427997]. The mitochondrial form of cysteine desulfurase, i.e. NFS1 (AT5G65720) has been discussed as a proof for the existence of a conserved Fe/S-cluster biosynthesis in mitochondria which is probably linked to intracellular iron homeostasis [PMID 11158531]. Proteins involved in the sulfur (SUF) protein-mediated Fe-S cluster biogenesis such as AtSufE have been shown to induce both the mitochondrial and the plastidic form of cysteine desulfursase [PMID 16437155]. Silencing of the plastidic cysteine desulfurase did not influence the mitochondrial form corroborating the finding that mitochondria and chloroplasts have separate, crucial cysteine desulfurases and Fe-S cluster assembly mechanisms [PMID 17372218].
